# Redox homeostasis > thiol-based redox regulation > methionine sulfoxide reductase activities > methionine R-enantiomer sulfoxide reductase (MsrB)

Organism: Carica papaya
Source: MapMan bin assignment (PLAZA 5.0)

Genes assigned to this bin (2):
- Cpa.g.sc1965.1
- Cpa.g.sc77.105

Identifier: 10.4.4.2
Parent bin: Redox homeostasis > thiol-based redox regulation > methionine sulfoxide reductase activities
